Organism: Ancylostoma ceylanicum. Proteins placed by automatic annotation (unreviewed entries).

Sub-pathway: dUMP from dCTP (dUTP route)
Step 2 of 2: dUTP diphosphatase (EC 3.6.1.23). Genes: Acey_s0454.g1740 (Y032_0454g1740, A0A016WYL3), ANCCEY_11054 (A0A0D6LCQ5)
  dUTP + H2O = dUMP + diphosphate + H(+) [RHEA:10248]

Pathway: dUMP biosynthesis (pyrimidine metabolism) in Ancylostoma ceylanicum.
